A KEGG organism pathway
Organism: Thermobifida fusca (Prokaryotes > Bacteria > Actinomycetota > Thermobifida)
Derived from the reference map by orthology, which does not show that the pathway is active here.

Reactions:
* Reduced FMN + 6-Deoxydihydrokalafungin => FMN + Dihydrokalafungin. 6-Deoxydihydrokalafungin + Reduced FMN + Oxygen <=> Dihydrokalafungin + FMN + H2O (R09314, EC 1.14.14.-). Catalysed by two-component flavin-dependent monooxygenase: Tfu_1234.
* Dihydrokalafungin dihydroquinone form + Reduced FMN => FMN + DHKred-OH. Dihydrokalafungin dihydroquinone form + Reduced FMN + Oxygen <=> DHKred-OH + FMN + H2O (R09313, EC 1.14.14.-). Catalysed by two-component flavin-dependent monooxygenase: Tfu_1234.
* 7,9,12-Decaketide intermediate 3 <=> UWM6 (R09340). Catalysed by cyclase: Tfu_1217.
* UWM6 <=> Rabelomycin (R09341). Catalysed by bifunctional hydroxylase/dehydrase: Tfu_1216.
* 2,3-Dehydro-UWM6 <=> Dehydrorabelomycin (R09343). Catalysed by bifunctional hydroxylase/dehydrase: Tfu_1216.

This pathway is Biosynthesis of type II polyketide products - Thermobifida fusca.
KEGG pathway tfu01057
Class: Metabolism > Metabolism of terpenoids and polyketides
